GMP biosynthesis in Methylobacterium phyllostachyos

Class: Purine metabolism. Proteins placed by automatic annotation (unreviewed entries).

Sub-pathway: GMP from XMP (L-Gln route)
Step 1 of 1: GMP synthase (glutamine-hydrolyzing) (EC 6.3.5.2). Genes: guaA (SAMN05216360_102336, A0A1G9TXP4)
  XMP + L-glutamine + ATP + H2O = GMP + L-glutamate + AMP + diphosphate + 2 H(+) [RHEA:11680]
